Organism: Desulfobulbus oralis HOT041ORNL, genome GCF_002952055.1 (Thermodesulfobacteriota); 1 of 3 orthologous groups of one pathway present.

- ThrC, Threonine synthase (COG0498; EC 4.2.3.1): CAY53_RS11960 (WP_104937293.1, 466 aa)
Not found in this genome: ThrB (COG0083), SrkA (COG2334)

Pathway or system: Threonine biosynthesis.
